Cytoskeleton organisation > microfilament network > actin-membrane compartment interaction > NET-type actin-membrane nexus protein families
Zea mays, MapMan bin assignment (MapMan store resource 537)

Identifier: 20.2.5.1
Parent bin: Cytoskeleton organisation > microfilament network > actin-membrane compartment interaction
Child terms with annotated genes: Cytoskeleton organisation > microfilament network > actin-membrane compartment interaction > NET-type actin-membrane nexus protein families > actin-binding protein (NET1) (5); Cytoskeleton organisation > microfilament network > actin-membrane compartment interaction > NET-type actin-membrane nexus protein families > actin-binding protein (NET2) (8); Cytoskeleton organisation > microfilament network > actin-membrane compartment interaction > NET-type actin-membrane nexus protein families > actin-binding protein (NET3) (1); Cytoskeleton organisation > microfilament network > actin-membrane compartment interaction > NET-type actin-membrane nexus protein families > actin-binding protein (NET4) (4)

Cytoskeleton organisation > microfilament network > actin-membrane compartment interaction > NET-type actin-membrane nexus protein families > actin-binding protein (NET1) (5):
LOC100272971, LOC103626210, LOC103640580, LOC103643560, LOC103643709

Cytoskeleton organisation > microfilament network > actin-membrane compartment interaction > NET-type actin-membrane nexus protein families > actin-binding protein (NET2) (8):
- LOC103629206 (kinase-interacting protein 1)
- LOC103630447 (uncharacterized LOC103630447)
- LOC103635773 (protein NETWORKED 2A)
- LOC103636256 (protein NETWORKED 2A)
- LOC103636524 (protein NETWORKED 2A)
- LOC103647964 (protein NETWORKED 2A)
- LOC103650681 (protein NETWORKED 2D)
- LOC103651040 (protein NETWORKED 2A)

Cytoskeleton organisation > microfilament network > actin-membrane compartment interaction > NET-type actin-membrane nexus protein families > actin-binding protein (NET3) (1):
- LOC100279886 (Protein NETWORKED 3A)

Cytoskeleton organisation > microfilament network > actin-membrane compartment interaction > NET-type actin-membrane nexus protein families > actin-binding protein (NET4) (4):
LOC100273891 LOC100274606 LOC100280515 LOC100502230
